Organism: Colletotrichum sidae. Proteins placed by automatic annotation (unreviewed entries).

Member: succinate-semialdehyde dehydrogenase (NAD(+)) (EC 1.2.1.24); succinate-semialdehyde dehydrogenase [NAD(P)(+)] (EC 1.2.1.16); succinate-semialdehyde dehydrogenase (NADP(+)) (EC 1.2.1.79). Genes: davD-0 (C8034_v009720, A0A4R8PQI9), C8034_v000505 (A0A4R8THQ0)
  succinate semialdehyde + NAD(+) + H2O = succinate + NADH + 2 H(+) [RHEA:13217]
  succinate semialdehyde + NADP(+) + H2O = succinate + NADPH + 2 H(+) [RHEA:13213]

Pathway: 4-aminobutanoate degradation (amino-acid degradation) in Colletotrichum sidae.
